Redox homeostasis > reactive oxygen generation > xanthine dehydrogenase
Arabidopsis thaliana, MapMan bin assignment (Mercator4 X4, Ensembl Plants 39)

Identifier: 10.1.2
Parent bin: Redox homeostasis > reactive oxygen generation

Genes assigned to this bin (1):
- XDH2 (xanthine dehydrogenase 2)
